Galactose metabolism in Leuconostoc mesenteroides subsp. mesenteroides ATCC 8293

Class: Carbohydrate metabolism. Proteins placed by automatic annotation (unreviewed entries).

Member: galactokinase (EC 2.7.1.6). Genes: galK (LEUM_1313, Q03WL3), galK (LEUM_1069, Q03XA3), galK (LEUM_0883, Q03XT1)
  alpha-D-galactose + ATP = alpha-D-galactose 1-phosphate + ADP + H(+) [RHEA:13553]
Member: UDP-glucose--hexose-1-phosphate uridylyltransferase (EC 2.7.7.12). Genes: galT (LEUM_1067, Q03XA5), galT (LEUM_0884, Q03XT0)
  alpha-D-galactose 1-phosphate + UDP-alpha-D-glucose = alpha-D-glucose 1-phosphate + UDP-alpha-D-galactose [RHEA:13989]
Member: UDP-glucose 4-epimerase (EC 5.1.3.2). Genes: LEUM_1068 (Q03XA4), LEUM_0284 (Q03ZG1)
  UDP-alpha-D-glucose = UDP-alpha-D-galactose [RHEA:22168]
